Organism: Ananas comosus
Source: MapMan bin assignment (PLAZA 5.0)

P-coumarate:CoA ligase (1):
- LOC109720819 (probable 4-coumarate--CoA ligase 3)

MapMan bin: Coenzyme metabolism > prenylquinone biosynthesis > 4-hydroxybenzoate biosynthesis
Identifier: 7.8.1
Parent bin: Coenzyme metabolism > prenylquinone biosynthesis
Child terms with annotated genes: Coenzyme metabolism > prenylquinone biosynthesis > 4-hydroxybenzoate biosynthesis > p-coumarate:CoA ligase (4CL) (1)
